# Solute transport > primary active transport > P-type ATPase superfamily > P2 family > ECA P2A-type calcium cation-transporting ATPase

Organism: Ostreococcus lucimarinus
Source: MapMan bin assignment (Mercator4 X4, Ensembl Plants 39)

Genes assigned to this bin (4):
- OSTLU_14777 (P-ATPase family transporter: calcium ion)
- OSTLU_164 (P-ATPase family transporter: calcium ion)
- OSTLU_29095 (P-ATPase family transporter: calcium ion)
- OSTLU_40728 (P-ATPase family transporter: calcium ion)

Identifier: 24.1.2.2.1
Parent bin: Solute transport > primary active transport > P-type ATPase superfamily > P2 family
